Organism: Solanum tuberosum
Source: MapMan bin assignment (Mercator4 v7, UniTato)

Genes assigned to this bin (10):
Soltu.DM.05G001010, Soltu.DM.06G002230, Soltu.DM.12G002810, Soltu.DM.09G017930, Soltu.DM.06G033760, Soltu.DM.03G021890, Soltu.DM.01G035420, Soltu.DM.06G014030, Soltu.DM.04G032930, LOC102605483

MapMan bin: 21 > 8 > 1 > 7 > 2 > 2
Identifier: 21.8.1.7.2.2
Parent bin: 21 > 8 > 1 > 7 > 2
